Nitrate reduction (assimilation) in Pedobacter hiemivivus

Class: Nitrogen metabolism. Proteins placed by automatic annotation (unreviewed entries).

Other members. Genes: nirB (EZ444_25100, A0A4R0MDX9)
